Organism: Salix purpurea
Source: PlantRegMap (part 5 of 5)
Method: promoter scan with the factor's binding motif, no further support

Genes with the motif in their promoter, continued:
SapurV1A.1243s0030, SapurV1A.1243s0060, SapurV1A.1245s0010, SapurV1A.1245s0020, SapurV1A.1245s0060, SapurV1A.1246s0020, SapurV1A.1248s0010, SapurV1A.1249s0060, SapurV1A.1251s0030, SapurV1A.1251s0060, SapurV1A.1253s0100, SapurV1A.1254s0020, SapurV1A.1255s0030, SapurV1A.1256s0020, SapurV1A.1256s0040, SapurV1A.1256s0050, SapurV1A.1257s0110, SapurV1A.1262s0050, SapurV1A.1264s0030, SapurV1A.1264s0070, SapurV1A.1264s0080, SapurV1A.1268s0010, SapurV1A.1268s0030, SapurV1A.1268s0060, SapurV1A.1271s0010,
SapurV1A.1271s0100, SapurV1A.1271s0120, SapurV1A.1271s0130, SapurV1A.1272s0010, SapurV1A.1272s0030, SapurV1A.1272s0040, SapurV1A.1274s0030, SapurV1A.1274s0070, SapurV1A.1275s0020, SapurV1A.1275s0030, SapurV1A.1276s0040, SapurV1A.1277s0030, SapurV1A.1278s0030, SapurV1A.1278s0050, SapurV1A.1283s0010, SapurV1A.1285s0100, SapurV1A.1286s0010, SapurV1A.1286s0080, SapurV1A.1287s0020, SapurV1A.1287s0070, SapurV1A.1288s0010, SapurV1A.1288s0040, SapurV1A.1288s0050, SapurV1A.1289s0020, SapurV1A.1289s0040,
SapurV1A.1290s0010, SapurV1A.1290s0030, SapurV1A.1290s0070, SapurV1A.1290s0120, SapurV1A.1291s0040, SapurV1A.1292s0030, SapurV1A.1294s0050, SapurV1A.1297s0010, SapurV1A.1297s0050, SapurV1A.1300s0020, SapurV1A.1300s0060, SapurV1A.1300s0090, SapurV1A.1301s0020, SapurV1A.1301s0030, SapurV1A.1301s0080, SapurV1A.1302s0010, SapurV1A.1302s0020, SapurV1A.1302s0040, SapurV1A.1303s0060, SapurV1A.1303s0100, SapurV1A.1304s0050, SapurV1A.1305s0040, SapurV1A.1305s0070, SapurV1A.1306s0010, SapurV1A.1307s0010,
SapurV1A.1308s0030, SapurV1A.1308s0040, SapurV1A.1308s0050, SapurV1A.1308s0060, SapurV1A.1309s0040, SapurV1A.1311s0050, SapurV1A.1312s0030, SapurV1A.1312s0050, SapurV1A.1313s0080, SapurV1A.1313s0090, SapurV1A.1313s0110, SapurV1A.1314s0010, SapurV1A.1318s0020, SapurV1A.1320s0020, SapurV1A.1320s0070, SapurV1A.1320s0080, SapurV1A.1320s0090, SapurV1A.1321s0030, SapurV1A.1321s0050, SapurV1A.1322s0030, SapurV1A.1324s0020, SapurV1A.1324s0060, SapurV1A.1325s0010, SapurV1A.1326s0040, SapurV1A.1326s0070,
SapurV1A.1327s0020, SapurV1A.1327s0030, SapurV1A.1329s0040, SapurV1A.1332s0020, SapurV1A.1332s0040, SapurV1A.1332s0050, SapurV1A.1332s0070, SapurV1A.1334s0040, SapurV1A.1334s0070, SapurV1A.1334s0080, SapurV1A.1335s0080, SapurV1A.1336s0060, SapurV1A.1337s0040, SapurV1A.1338s0030, SapurV1A.1340s0030, SapurV1A.1342s0050, SapurV1A.1342s0060, SapurV1A.1342s0120, SapurV1A.1344s0040, SapurV1A.1348s0010, SapurV1A.1348s0020, SapurV1A.1349s0040, SapurV1A.1349s0060, SapurV1A.1349s0090, SapurV1A.1349s0110,
SapurV1A.1349s0130, SapurV1A.1350s0020, SapurV1A.1352s0050, SapurV1A.1353s0050, SapurV1A.1354s0010, SapurV1A.1354s0030, SapurV1A.1355s0140, SapurV1A.1356s0020, SapurV1A.1356s0160, SapurV1A.1357s0060, SapurV1A.1357s0070, SapurV1A.1357s0080, SapurV1A.1357s0120, SapurV1A.1360s0030, SapurV1A.1361s0050, SapurV1A.1361s0080, SapurV1A.1361s0110, SapurV1A.1362s0010, SapurV1A.1362s0030, SapurV1A.1362s0040, SapurV1A.1363s0020, SapurV1A.1363s0030, SapurV1A.1363s0040, SapurV1A.1363s0090, SapurV1A.1365s0010,
SapurV1A.1365s0060, SapurV1A.1365s0090, SapurV1A.1365s0110, SapurV1A.1366s0070, SapurV1A.1366s0100, SapurV1A.1367s0010, SapurV1A.1368s0030, SapurV1A.1368s0060, SapurV1A.1373s0010, SapurV1A.1374s0040, SapurV1A.1375s0060, SapurV1A.1376s0020, SapurV1A.1376s0030, SapurV1A.1376s0060, SapurV1A.1377s0060, SapurV1A.1377s0080, SapurV1A.1378s0010, SapurV1A.1378s0050, SapurV1A.1378s0070, SapurV1A.1378s0120, SapurV1A.1380s0050, SapurV1A.1381s0010, SapurV1A.1381s0040, SapurV1A.1382s0020, SapurV1A.1383s0010,
SapurV1A.1383s0040, SapurV1A.1383s0110, SapurV1A.1383s0130, SapurV1A.1384s0010, SapurV1A.1384s0030, SapurV1A.1385s0010, SapurV1A.1386s0010, SapurV1A.1387s0020, SapurV1A.1387s0050, SapurV1A.1387s0080, SapurV1A.1388s0020, SapurV1A.1388s0050, SapurV1A.1391s0090, SapurV1A.1392s0020, SapurV1A.1392s0030, SapurV1A.1394s0010, SapurV1A.1396s0010, SapurV1A.1398s0030, SapurV1A.1400s0010, SapurV1A.1400s0030, SapurV1A.1401s0010, SapurV1A.1401s0020, SapurV1A.1401s0060, SapurV1A.1403s0060, SapurV1A.1404s0020,
SapurV1A.1404s0040, SapurV1A.1407s0030, SapurV1A.1408s0010, SapurV1A.1408s0100, SapurV1A.1409s0010, SapurV1A.1409s0050, SapurV1A.1410s0030, SapurV1A.1410s0060, SapurV1A.1412s0020, SapurV1A.1412s0030, SapurV1A.1412s0060, SapurV1A.1412s0080, SapurV1A.1412s0100, SapurV1A.1414s0070, SapurV1A.1414s0080, SapurV1A.1415s0040, SapurV1A.1415s0050, SapurV1A.1415s0060, SapurV1A.1417s0040, SapurV1A.1417s0050, SapurV1A.1418s0010, SapurV1A.1418s0040, SapurV1A.1419s0040, SapurV1A.1419s0050, SapurV1A.1422s0020,
SapurV1A.1422s0060, SapurV1A.1425s0040, SapurV1A.1427s0070, SapurV1A.1428s0010, SapurV1A.1428s0020, SapurV1A.1428s0070, SapurV1A.1428s0090, SapurV1A.1428s0120, SapurV1A.1429s0040, SapurV1A.1429s0050, SapurV1A.1432s0030, SapurV1A.1436s0070, SapurV1A.1438s0050, SapurV1A.1438s0060, SapurV1A.1438s0090, SapurV1A.1442s0010, SapurV1A.1442s0060, SapurV1A.1444s0030, SapurV1A.1444s0050, SapurV1A.1445s0040, SapurV1A.1445s0080, SapurV1A.1447s0060, SapurV1A.1447s0070, SapurV1A.1447s0100, SapurV1A.1448s0030,
SapurV1A.1449s0030, SapurV1A.1450s0050, SapurV1A.1452s0060, SapurV1A.1453s0020, SapurV1A.1453s0040, SapurV1A.1453s0060, SapurV1A.1455s0050, SapurV1A.1457s0040, SapurV1A.1458s0060, SapurV1A.1459s0050, SapurV1A.1459s0070, SapurV1A.1460s0090, SapurV1A.1461s0010, SapurV1A.1461s0030, SapurV1A.1462s0020, SapurV1A.1462s0030, SapurV1A.1462s0050, SapurV1A.1463s0030, SapurV1A.1463s0040, SapurV1A.1463s0050, SapurV1A.1464s0090, SapurV1A.1467s0030, SapurV1A.1467s0040, SapurV1A.1468s0020, SapurV1A.1469s0010,
SapurV1A.1472s0090, SapurV1A.1472s0130, SapurV1A.1474s0020, SapurV1A.1474s0030, SapurV1A.1475s0010, SapurV1A.1477s0010, SapurV1A.1480s0020, SapurV1A.1480s0030, SapurV1A.1480s0080, SapurV1A.1480s0090, SapurV1A.1481s0070, SapurV1A.1482s0010, SapurV1A.1483s0010, SapurV1A.1483s0020, SapurV1A.1483s0030, SapurV1A.1483s0060, SapurV1A.1484s0030, SapurV1A.1485s0010, SapurV1A.1485s0040, SapurV1A.1485s0050, SapurV1A.1486s0120, SapurV1A.1487s0010, SapurV1A.1487s0030, SapurV1A.1492s0010, SapurV1A.1492s0040,
SapurV1A.1493s0010, SapurV1A.1493s0030, SapurV1A.1495s0030, SapurV1A.1495s0060, SapurV1A.1496s0020, SapurV1A.1496s0040, SapurV1A.1497s0020, SapurV1A.1498s0020, SapurV1A.1500s0010, SapurV1A.1500s0020, SapurV1A.1501s0010, SapurV1A.1503s0020, SapurV1A.1505s0020, SapurV1A.1505s0030, SapurV1A.1506s0100, SapurV1A.1507s0020, SapurV1A.1508s0070, SapurV1A.1513s0010, SapurV1A.1515s0010, SapurV1A.1519s0010, SapurV1A.1519s0060, SapurV1A.1521s0010, SapurV1A.1521s0040, SapurV1A.1523s0020, SapurV1A.1529s0020,
SapurV1A.1530s0040, SapurV1A.1531s0010, SapurV1A.1531s0060, SapurV1A.1531s0080, SapurV1A.1532s0010, SapurV1A.1532s0060, SapurV1A.1533s0010, SapurV1A.1533s0090, SapurV1A.1535s0030, SapurV1A.1537s0050, SapurV1A.1539s0010, SapurV1A.1539s0030, SapurV1A.1539s0040, SapurV1A.1540s0020, SapurV1A.1540s0060, SapurV1A.1540s0070, SapurV1A.1540s0080, SapurV1A.1541s0010, SapurV1A.1541s0020, SapurV1A.1542s0020, SapurV1A.1542s0040, SapurV1A.1543s0020, SapurV1A.1544s0070, SapurV1A.1546s0030, SapurV1A.1546s0040,
SapurV1A.1548s0020, SapurV1A.1549s0050, SapurV1A.1549s0070, SapurV1A.1551s0050, SapurV1A.1555s0010, SapurV1A.1555s0030, SapurV1A.1555s0040, SapurV1A.1555s0080, SapurV1A.1559s0020, SapurV1A.1560s0050, SapurV1A.1561s0010, SapurV1A.1562s0070, SapurV1A.1568s0050, SapurV1A.1569s0020, SapurV1A.1571s0080, SapurV1A.1575s0050, SapurV1A.1576s0020, SapurV1A.1577s0030, SapurV1A.1577s0050, SapurV1A.1577s0060, SapurV1A.1578s0020, SapurV1A.1578s0040, SapurV1A.1579s0010, SapurV1A.1579s0070, SapurV1A.1580s0040,
SapurV1A.1581s0040, SapurV1A.1584s0030, SapurV1A.1585s0020, SapurV1A.1585s0030, SapurV1A.1588s0040, SapurV1A.1589s0020, SapurV1A.1595s0010, SapurV1A.1596s0020, SapurV1A.1596s0050, SapurV1A.1597s0030, SapurV1A.1598s0010, SapurV1A.1598s0040, SapurV1A.1603s0020, SapurV1A.1603s0030, SapurV1A.1603s0060, SapurV1A.1604s0020, SapurV1A.1604s0040, SapurV1A.1605s0040, SapurV1A.1606s0060, SapurV1A.1607s0010, SapurV1A.1610s0040, SapurV1A.1612s0030, SapurV1A.1612s0070, SapurV1A.1613s0010, SapurV1A.1614s0020,
SapurV1A.1615s0030, SapurV1A.1615s0050, SapurV1A.1615s0060, SapurV1A.1615s0070, SapurV1A.1615s0090, SapurV1A.1616s0040, SapurV1A.1617s0010, SapurV1A.1617s0030, SapurV1A.1617s0090, SapurV1A.1618s0020, SapurV1A.1618s0030, SapurV1A.1618s0040, SapurV1A.1619s0020, SapurV1A.1620s0020, SapurV1A.1622s0030, SapurV1A.1623s0060, SapurV1A.1624s0030, SapurV1A.1625s0020, SapurV1A.1629s0020, SapurV1A.1630s0010, SapurV1A.1630s0030, SapurV1A.1634s0010, SapurV1A.1636s0020, SapurV1A.1636s0040, SapurV1A.1638s0100,
SapurV1A.1642s0010, SapurV1A.1644s0010, SapurV1A.1645s0010, SapurV1A.1646s0020, SapurV1A.1648s0050, SapurV1A.1648s0060, SapurV1A.1648s0090, SapurV1A.1651s0010, SapurV1A.1651s0020, SapurV1A.1653s0040, SapurV1A.1653s0050, SapurV1A.1655s0040, SapurV1A.1655s0050, SapurV1A.1656s0070, SapurV1A.1657s0010, SapurV1A.1657s0020, SapurV1A.1657s0030, SapurV1A.1659s0030, SapurV1A.1664s0030, SapurV1A.1667s0010, SapurV1A.1668s0050, SapurV1A.1668s0070, SapurV1A.1668s0080, SapurV1A.1669s0040, SapurV1A.1670s0010,
SapurV1A.1672s0030, SapurV1A.1672s0040, SapurV1A.1673s0010, SapurV1A.1675s0010, SapurV1A.1676s0070, SapurV1A.1677s0010, SapurV1A.1680s0020, SapurV1A.1680s0030, SapurV1A.1683s0040, SapurV1A.1683s0110, SapurV1A.1685s0060, SapurV1A.1686s0010, SapurV1A.1686s0020, SapurV1A.1686s0050, SapurV1A.1686s0090, SapurV1A.1688s0010, SapurV1A.1688s0020, SapurV1A.1689s0020, SapurV1A.1693s0010, SapurV1A.1693s0030, SapurV1A.1693s0040, SapurV1A.1694s0020, SapurV1A.1694s0120, SapurV1A.1699s0030, SapurV1A.1704s0040,
SapurV1A.1707s0010, SapurV1A.1707s0020, SapurV1A.1708s0010, SapurV1A.1709s0020, SapurV1A.1710s0040, SapurV1A.1712s0010, SapurV1A.1712s0030, SapurV1A.1713s0030, SapurV1A.1713s0050, SapurV1A.1719s0020, SapurV1A.1719s0050, SapurV1A.1720s0030, SapurV1A.1723s0020, SapurV1A.1725s0020, SapurV1A.1726s0030, SapurV1A.1729s0030, SapurV1A.1729s0060, SapurV1A.1730s0040, SapurV1A.1730s0050, SapurV1A.1732s0050, SapurV1A.1732s0070, SapurV1A.1733s0030, SapurV1A.1733s0050, SapurV1A.1735s0030, SapurV1A.1737s0020,
SapurV1A.1737s0030, SapurV1A.1738s0010, SapurV1A.1739s0010, SapurV1A.1739s0020, SapurV1A.1741s0020, SapurV1A.1741s0030, SapurV1A.1741s0040, SapurV1A.1741s0050, SapurV1A.1743s0010, SapurV1A.1744s0050, SapurV1A.1745s0040, SapurV1A.1746s0010, SapurV1A.1747s0050, SapurV1A.1748s0020, SapurV1A.1748s0030, SapurV1A.1749s0060, SapurV1A.1751s0030, SapurV1A.1751s0040, SapurV1A.1753s0010, SapurV1A.1754s0010, SapurV1A.1754s0030, SapurV1A.1755s0030, SapurV1A.1756s0030, SapurV1A.1756s0040, SapurV1A.1758s0020,
SapurV1A.1758s0040, SapurV1A.1759s0010, SapurV1A.1759s0030, SapurV1A.1760s0030, SapurV1A.1761s0020, SapurV1A.1765s0040, SapurV1A.1771s0020, SapurV1A.1771s0040, SapurV1A.1772s0010, SapurV1A.1772s0020, SapurV1A.1773s0050, SapurV1A.1774s0010, SapurV1A.1774s0020, SapurV1A.1774s0030, SapurV1A.1775s0050, SapurV1A.1779s0030, SapurV1A.1784s0020, SapurV1A.1785s0020, SapurV1A.1786s0030, SapurV1A.1788s0020, SapurV1A.1790s0030, SapurV1A.1795s0020, SapurV1A.1795s0080, SapurV1A.1796s0020, SapurV1A.1797s0010,
SapurV1A.1797s0020, SapurV1A.1801s0040, SapurV1A.1804s0040, SapurV1A.1809s0020, SapurV1A.1810s0020, SapurV1A.1811s0010, SapurV1A.1812s0020, SapurV1A.1813s0020, SapurV1A.1815s0030, SapurV1A.1820s0050, SapurV1A.1821s0020, SapurV1A.1821s0030, SapurV1A.1827s0020, SapurV1A.1829s0070, SapurV1A.1829s0080, SapurV1A.1836s0100, SapurV1A.1837s0010, SapurV1A.1837s0020, SapurV1A.1838s0010, SapurV1A.1839s0030, SapurV1A.1840s0010, SapurV1A.1843s0030, SapurV1A.1846s0060, SapurV1A.1850s0050, SapurV1A.1854s0010,
SapurV1A.1854s0020, SapurV1A.1854s0050, SapurV1A.1869s0050, SapurV1A.1870s0020, SapurV1A.1873s0030, SapurV1A.1873s0040, SapurV1A.1875s0030, SapurV1A.1878s0010, SapurV1A.1881s0020, SapurV1A.1887s0060, SapurV1A.1888s0050, SapurV1A.1889s0010, SapurV1A.1889s0020, SapurV1A.1892s0030, SapurV1A.1896s0020, SapurV1A.1897s0040, SapurV1A.1897s0050, SapurV1A.1898s0030, SapurV1A.1898s0040, SapurV1A.1899s0030, SapurV1A.1902s0010, SapurV1A.1909s0010, SapurV1A.1910s0010, SapurV1A.1910s0030, SapurV1A.1911s0010,
SapurV1A.1912s0010, SapurV1A.1913s0030, SapurV1A.1914s0010, SapurV1A.1914s0030, SapurV1A.1914s0040, SapurV1A.1916s0060, SapurV1A.1917s0040, SapurV1A.1921s0020, SapurV1A.1923s0040, SapurV1A.1923s0050, SapurV1A.1924s0050, SapurV1A.1926s0030, SapurV1A.1926s0040, SapurV1A.1926s0050, SapurV1A.1928s0020, SapurV1A.1929s0040, SapurV1A.1931s0030, SapurV1A.1932s0010, SapurV1A.1934s0010, SapurV1A.1938s0010, SapurV1A.1939s0030, SapurV1A.1939s0040, SapurV1A.1941s0020, SapurV1A.1942s0020, SapurV1A.1942s0040,
SapurV1A.1944s0060, SapurV1A.1948s0010, SapurV1A.1950s0030, SapurV1A.1954s0040, SapurV1A.1958s0020, SapurV1A.1959s0010, SapurV1A.1962s0030, SapurV1A.1963s0010, SapurV1A.1965s0020, SapurV1A.1970s0010, SapurV1A.1975s0010, SapurV1A.1975s0020, SapurV1A.1975s0030, SapurV1A.1981s0030, SapurV1A.1981s0040, SapurV1A.1988s0030, SapurV1A.1990s0010, SapurV1A.1993s0020, SapurV1A.1995s0030, SapurV1A.1998s0030, SapurV1A.1998s0040, SapurV1A.2003s0050, SapurV1A.2004s0020, SapurV1A.2005s0040, SapurV1A.2015s0010,
SapurV1A.2016s0020, SapurV1A.2016s0030, SapurV1A.2019s0010, SapurV1A.2022s0030, SapurV1A.2022s0040, SapurV1A.2023s0010, SapurV1A.2025s0010, SapurV1A.2028s0030, SapurV1A.2034s0020, SapurV1A.2036s0040, SapurV1A.2037s0010, SapurV1A.2042s0010, SapurV1A.2044s0010, SapurV1A.2044s0030, SapurV1A.2044s0060, SapurV1A.2046s0010, SapurV1A.2047s0010, SapurV1A.2050s0020, SapurV1A.2058s0010, SapurV1A.2062s0010, SapurV1A.2063s0030, SapurV1A.2067s0010, SapurV1A.2068s0020, SapurV1A.2069s0030, SapurV1A.2070s0010,
SapurV1A.2071s0010, SapurV1A.2077s0010, SapurV1A.2078s0050, SapurV1A.2079s0020, SapurV1A.2080s0020, SapurV1A.2081s0020, SapurV1A.2084s0010, SapurV1A.2085s0010, SapurV1A.2085s0030, SapurV1A.2086s0010, SapurV1A.2088s0010, SapurV1A.2088s0020, SapurV1A.2090s0010, SapurV1A.2095s0030, SapurV1A.2100s0010, SapurV1A.2100s0020, SapurV1A.2105s0030, SapurV1A.2115s0010, SapurV1A.2116s0010, SapurV1A.2117s0020, SapurV1A.2120s0010, SapurV1A.2132s0010, SapurV1A.2141s0020, SapurV1A.2143s0010, SapurV1A.2146s0010,
SapurV1A.2146s0020, SapurV1A.2146s0040, SapurV1A.2150s0010, SapurV1A.2150s0030, SapurV1A.2151s0010, SapurV1A.2151s0020, SapurV1A.2155s0020, SapurV1A.2159s0010, SapurV1A.2160s0010, SapurV1A.2160s0020, SapurV1A.2161s0020, SapurV1A.2162s0020, SapurV1A.2164s0010, SapurV1A.2168s0010, SapurV1A.2176s0020, SapurV1A.2180s0010, SapurV1A.2180s0020, SapurV1A.2183s0030, SapurV1A.2183s0040, SapurV1A.2185s0010, SapurV1A.2186s0020, SapurV1A.2187s0040, SapurV1A.2189s0030, SapurV1A.2191s0020, SapurV1A.2193s0020,
SapurV1A.2198s0010, SapurV1A.2199s0010, SapurV1A.2202s0020, SapurV1A.2208s0030, SapurV1A.2210s0020, SapurV1A.2212s0010, SapurV1A.2217s0010, SapurV1A.2223s0020, SapurV1A.2224s0020, SapurV1A.2232s0020, SapurV1A.2234s0010, SapurV1A.2234s0030, SapurV1A.2236s0010, SapurV1A.2244s0020, SapurV1A.2247s0020, SapurV1A.2253s0020, SapurV1A.2255s0010, SapurV1A.2256s0040, SapurV1A.2259s0020, SapurV1A.2264s0010, SapurV1A.2264s0040, SapurV1A.2268s0030, SapurV1A.2277s0020, SapurV1A.2282s0010, SapurV1A.2291s0010,
SapurV1A.2292s0040, SapurV1A.2292s0060, SapurV1A.2300s0040, SapurV1A.2301s0020, SapurV1A.2302s0010, SapurV1A.2304s0030, SapurV1A.2305s0010, SapurV1A.2306s0010, SapurV1A.2306s0030, SapurV1A.2306s0040, SapurV1A.2311s0030, SapurV1A.2314s0040, SapurV1A.2315s0010, SapurV1A.2318s0010, SapurV1A.2323s0010, SapurV1A.2325s0040, SapurV1A.2326s0020, SapurV1A.2333s0050, SapurV1A.2340s0020, SapurV1A.2343s0050, SapurV1A.2344s0010, SapurV1A.2347s0010, SapurV1A.2349s0010, SapurV1A.2349s0080, SapurV1A.2352s0010,
SapurV1A.2352s0020, SapurV1A.2353s0010, SapurV1A.2356s0060, SapurV1A.2361s0010, SapurV1A.2361s0020, SapurV1A.2363s0010, SapurV1A.2367s0010, SapurV1A.2368s0060, SapurV1A.2369s0030, SapurV1A.2369s0040, SapurV1A.2370s0020, SapurV1A.2371s0020, SapurV1A.2377s0010, SapurV1A.2377s0020, SapurV1A.2385s0020, SapurV1A.2385s0030, SapurV1A.2386s0010, SapurV1A.2388s0030, SapurV1A.2393s0020, SapurV1A.2394s0010, SapurV1A.2397s0010, SapurV1A.2405s0010, SapurV1A.2415s0030, SapurV1A.2418s0010, SapurV1A.2419s0010,
SapurV1A.2421s0030, SapurV1A.2425s0020, SapurV1A.2426s0020, SapurV1A.2429s0010, SapurV1A.2443s0030, SapurV1A.2453s0010, SapurV1A.2463s0010, SapurV1A.2464s0020, SapurV1A.2466s0010, SapurV1A.2469s0010, SapurV1A.2473s0010, SapurV1A.2484s0010, SapurV1A.2486s0020, SapurV1A.2493s0010, SapurV1A.2495s0040, SapurV1A.2506s0010, SapurV1A.2507s0010, SapurV1A.2510s0010, SapurV1A.2510s0020, SapurV1A.2516s0010, SapurV1A.2516s0020, SapurV1A.2516s0030, SapurV1A.2526s0010, SapurV1A.2528s0010, SapurV1A.2529s0020,
SapurV1A.2530s0010, SapurV1A.2535s0030, SapurV1A.2536s0010, SapurV1A.2539s0020, SapurV1A.2543s0020, SapurV1A.2550s0010, SapurV1A.2555s0010, SapurV1A.2558s0010, SapurV1A.2567s0010, SapurV1A.2567s0020, SapurV1A.2571s0010, SapurV1A.2575s0010, SapurV1A.2580s0010, SapurV1A.2581s0010, SapurV1A.2581s0020, SapurV1A.2583s0010, SapurV1A.2583s0020, SapurV1A.2588s0010, SapurV1A.2595s0030, SapurV1A.2596s0010, SapurV1A.2597s0020, SapurV1A.2600s0030, SapurV1A.2603s0010, SapurV1A.2605s0010, SapurV1A.2612s0010,
SapurV1A.2621s0020, SapurV1A.2622s0010, SapurV1A.2629s0010, SapurV1A.2629s0020, SapurV1A.2629s0030, SapurV1A.2638s0030, SapurV1A.2639s0010, SapurV1A.2642s0010, SapurV1A.2648s0010, SapurV1A.2651s0010, SapurV1A.2654s0020, SapurV1A.2654s0030, SapurV1A.2656s0020, SapurV1A.2660s0010, SapurV1A.2662s0030, SapurV1A.2662s0040, SapurV1A.2665s0010, SapurV1A.2683s0010, SapurV1A.2684s0040, SapurV1A.2687s0010, SapurV1A.2694s0020, SapurV1A.2696s0010, SapurV1A.2704s0010, SapurV1A.2707s0010, SapurV1A.2711s0010,
SapurV1A.2717s0010, SapurV1A.2721s0010, SapurV1A.2723s0030, SapurV1A.2728s0010, SapurV1A.2729s0010, SapurV1A.2732s0010, SapurV1A.2733s0010, SapurV1A.2735s0010, SapurV1A.2735s0030, SapurV1A.2738s0020, SapurV1A.2744s0010, SapurV1A.2748s0010, SapurV1A.2750s0010, SapurV1A.2753s0020, SapurV1A.2753s0030, SapurV1A.2764s0010, SapurV1A.2774s0020, SapurV1A.2775s0010, SapurV1A.2776s0010, SapurV1A.2777s0040, SapurV1A.2778s0010, SapurV1A.2778s0020, SapurV1A.2778s0050, SapurV1A.2795s0010, SapurV1A.2801s0010,
SapurV1A.2810s0010, SapurV1A.2810s0030, SapurV1A.2811s0010, SapurV1A.2815s0010, SapurV1A.2823s0010, SapurV1A.2827s0020, SapurV1A.2834s0010, SapurV1A.2834s0030, SapurV1A.2848s0020, SapurV1A.2865s0010, SapurV1A.2872s0020, SapurV1A.2873s0020, SapurV1A.2875s0010, SapurV1A.2879s0020, SapurV1A.2880s0020, SapurV1A.2881s0010, SapurV1A.2881s0020, SapurV1A.2882s0020, SapurV1A.2883s0010, SapurV1A.2891s0030, SapurV1A.2891s0040, SapurV1A.2892s0010, SapurV1A.2896s0010, SapurV1A.2907s0020, SapurV1A.2908s0010,
SapurV1A.2917s0010, SapurV1A.2924s0010, SapurV1A.2924s0020, SapurV1A.2925s0010, SapurV1A.2926s0010, SapurV1A.2926s0020, SapurV1A.2927s0020, SapurV1A.2933s0010, SapurV1A.2935s0010, SapurV1A.2935s0020, SapurV1A.2939s0010, SapurV1A.2939s0030, SapurV1A.2948s0010, SapurV1A.2949s0010, SapurV1A.2957s0010, SapurV1A.2957s0020, SapurV1A.2958s0010, SapurV1A.2968s0020, SapurV1A.2968s0030, SapurV1A.2973s0010, SapurV1A.2981s0010, SapurV1A.2984s0030, SapurV1A.2985s0020, SapurV1A.2990s0010, SapurV1A.2990s0020,
SapurV1A.2996s0010, SapurV1A.2999s0010, SapurV1A.3001s0010, SapurV1A.3002s0020, SapurV1A.3003s0020, SapurV1A.3011s0030, SapurV1A.3012s0020, SapurV1A.3012s0030, SapurV1A.3015s0020, SapurV1A.3017s0020, SapurV1A.3017s0040, SapurV1A.3018s0010, SapurV1A.3023s0040, SapurV1A.3033s0010, SapurV1A.3036s0020, SapurV1A.3038s0010, SapurV1A.3044s0010, SapurV1A.3047s0010, SapurV1A.3052s0010, SapurV1A.3053s0010, SapurV1A.3063s0010, SapurV1A.3070s0010, SapurV1A.3079s0020, SapurV1A.3083s0010, SapurV1A.3085s0010,
SapurV1A.3088s0010, SapurV1A.3103s0020, SapurV1A.3109s0020, SapurV1A.3110s0020, SapurV1A.3115s0010, SapurV1A.3126s0030, SapurV1A.3143s0020, SapurV1A.3144s0010, SapurV1A.3148s0010, SapurV1A.3152s0010, SapurV1A.3154s0010, SapurV1A.3154s0020, SapurV1A.3155s0030, SapurV1A.3159s0010, SapurV1A.3168s0010, SapurV1A.3168s0020, SapurV1A.3170s0010, SapurV1A.3170s0020, SapurV1A.3173s0010, SapurV1A.3173s0020, SapurV1A.3180s0010, SapurV1A.3182s0010, SapurV1A.3185s0010, SapurV1A.3189s0010, SapurV1A.3197s0010,
SapurV1A.3197s0020, SapurV1A.3202s0010, SapurV1A.3207s0020, SapurV1A.3228s0030, SapurV1A.3233s0010, SapurV1A.3235s0010, SapurV1A.3237s0010, SapurV1A.3248s0010, SapurV1A.3252s0010, SapurV1A.3252s0020, SapurV1A.3257s0010, SapurV1A.3258s0010, SapurV1A.3268s0010, SapurV1A.3271s0020, SapurV1A.3272s0010, SapurV1A.3275s0010, SapurV1A.3282s0010, SapurV1A.3288s0010, SapurV1A.3295s0010, SapurV1A.3295s0020, SapurV1A.3298s0010, SapurV1A.3299s0010, SapurV1A.3312s0020, SapurV1A.3314s0010, SapurV1A.3314s0020,
SapurV1A.3318s0020, SapurV1A.3319s0010, SapurV1A.3323s0010, SapurV1A.3333s0010, SapurV1A.3334s0020, SapurV1A.3336s0010, SapurV1A.3343s0020, SapurV1A.3355s0020, SapurV1A.3357s0020, SapurV1A.3358s0010, SapurV1A.3358s0020, SapurV1A.3361s0010, SapurV1A.3371s0020, SapurV1A.3377s0010, SapurV1A.3383s0010, SapurV1A.3386s0040, SapurV1A.3394s0020, SapurV1A.3395s0010, SapurV1A.3396s0010, SapurV1A.3399s0010, SapurV1A.3440s0020, SapurV1A.3443s0010, SapurV1A.3449s0030, SapurV1A.3450s0010, SapurV1A.3454s0010,
SapurV1A.3457s0010, SapurV1A.3459s0010, SapurV1A.3467s0010, SapurV1A.3469s0020, SapurV1A.3469s0030, SapurV1A.3472s0010, SapurV1A.3474s0020, SapurV1A.3480s0020, SapurV1A.3481s0020, SapurV1A.3512s0010, SapurV1A.3517s0020, SapurV1A.3517s0030, SapurV1A.3526s0010, SapurV1A.3531s0010, SapurV1A.3534s0010, SapurV1A.3543s0020, SapurV1A.3544s0010, SapurV1A.3545s0010, SapurV1A.3555s0020, SapurV1A.3561s0010, SapurV1A.3571s0010, SapurV1A.3571s0020, SapurV1A.3584s0010, SapurV1A.3590s0010, SapurV1A.3594s0010,
SapurV1A.3614s0010, SapurV1A.3626s0010, SapurV1A.3627s0010, SapurV1A.3635s0010, SapurV1A.3637s0010, SapurV1A.3661s0010, SapurV1A.3662s0010, SapurV1A.3666s0010, SapurV1A.3669s0010, SapurV1A.3675s0030, SapurV1A.3676s0010, SapurV1A.3693s0020, SapurV1A.3695s0010, SapurV1A.3696s0010, SapurV1A.3704s0030, SapurV1A.3705s0010, SapurV1A.3707s0010, SapurV1A.3708s0010, SapurV1A.3710s0010, SapurV1A.3712s0010, SapurV1A.3719s0010, SapurV1A.3733s0010, SapurV1A.3738s0010, SapurV1A.3746s0010, SapurV1A.3749s0020,
SapurV1A.3753s0020, SapurV1A.3755s0010, SapurV1A.3773s0010, SapurV1A.3776s0010, SapurV1A.3778s0030, SapurV1A.3779s0010, SapurV1A.3780s0010, SapurV1A.3781s0010, SapurV1A.3790s0010, SapurV1A.3800s0010, SapurV1A.3804s0020, SapurV1A.3812s0010, SapurV1A.3818s0010, SapurV1A.3843s0010, SapurV1A.3845s0010, SapurV1A.3849s0010, SapurV1A.3857s0010, SapurV1A.3862s0010, SapurV1A.3871s0020, SapurV1A.3881s0010, SapurV1A.3890s0010, SapurV1A.3891s0010, SapurV1A.3896s0010, SapurV1A.3903s0020, SapurV1A.3905s0010,
SapurV1A.3913s0010, SapurV1A.3914s0020, SapurV1A.3917s0010, SapurV1A.3926s0010, SapurV1A.3928s0010, SapurV1A.3937s0010, SapurV1A.3940s0010, SapurV1A.3951s0020, SapurV1A.3957s0020, SapurV1A.3963s0010, SapurV1A.3964s0010, SapurV1A.3968s0020, SapurV1A.3968s0030, SapurV1A.3977s0010, SapurV1A.3977s0030, SapurV1A.4005s0010, SapurV1A.4007s0020, SapurV1A.4020s0010, SapurV1A.4030s0010, SapurV1A.4054s0010, SapurV1A.4068s0010, SapurV1A.4083s0020, SapurV1A.4087s0010, SapurV1A.4094s0010, SapurV1A.4099s0020,
SapurV1A.4102s0010, SapurV1A.4103s0010, SapurV1A.4112s0030, SapurV1A.4115s0020, SapurV1A.4120s0010, SapurV1A.4123s0010, SapurV1A.4129s0010, SapurV1A.4143s0010, SapurV1A.4149s0010, SapurV1A.4150s0010, SapurV1A.4159s0010, SapurV1A.4167s0010, SapurV1A.4174s0020, SapurV1A.4183s0010, SapurV1A.4189s0010, SapurV1A.4189s0020, SapurV1A.4191s0010, SapurV1A.4199s0010, SapurV1A.4209s0010, SapurV1A.4211s0010, SapurV1A.4219s0010, SapurV1A.4221s0010, SapurV1A.4221s0020, SapurV1A.4229s0010, SapurV1A.4234s0010,
SapurV1A.4238s0020, SapurV1A.4240s0010, SapurV1A.4255s0010, SapurV1A.4260s0020, SapurV1A.4270s0020, SapurV1A.4284s0010, SapurV1A.4298s0010, SapurV1A.4331s0010, SapurV1A.4345s0020, SapurV1A.4358s0010, SapurV1A.4361s0010, SapurV1A.4375s0010, SapurV1A.4377s0010, SapurV1A.4388s0010, SapurV1A.4393s0010, SapurV1A.4399s0010, SapurV1A.4401s0010, SapurV1A.4404s0010, SapurV1A.4417s0010, SapurV1A.4427s0010, SapurV1A.4467s0010, SapurV1A.4471s0010, SapurV1A.4473s0010, SapurV1A.4500s0010, SapurV1A.4561s0010,
SapurV1A.4566s0010, SapurV1A.4568s0010, SapurV1A.4578s0010, SapurV1A.4639s0020, SapurV1A.4644s0010, SapurV1A.4644s0020, SapurV1A.4653s0010, SapurV1A.4702s0010, SapurV1A.4711s0010, SapurV1A.4716s0010, SapurV1A.4717s0010, SapurV1A.4758s0010, SapurV1A.4765s0010, SapurV1A.4816s0010, SapurV1A.4820s0010, SapurV1A.4827s0010, SapurV1A.4833s0020, SapurV1A.4836s0010, SapurV1A.4862s0010, SapurV1A.4893s0010, SapurV1A.4907s0010, SapurV1A.4912s0010, SapurV1A.4924s0010, SapurV1A.4928s0010, SapurV1A.4929s0010,
SapurV1A.4938s0020, SapurV1A.4947s0020, SapurV1A.4950s0010, SapurV1A.4959s0010, SapurV1A.4971s0010, SapurV1A.5001s0010, SapurV1A.5012s0020, SapurV1A.5035s0010, SapurV1A.5043s0010, SapurV1A.5044s0010, SapurV1A.5059s0010, SapurV1A.5121s0010, SapurV1A.5124s0010, SapurV1A.5140s0010, SapurV1A.5162s0020, SapurV1A.5165s0010, SapurV1A.5212s0010, SapurV1A.5237s0010, SapurV1A.5261s0010, SapurV1A.5263s0010, SapurV1A.5283s0010, SapurV1A.5296s0010, SapurV1A.5299s0010, SapurV1A.5300s0010, SapurV1A.5356s0010,
SapurV1A.5421s0010, SapurV1A.5427s0010, SapurV1A.5433s0010, SapurV1A.5445s0010, SapurV1A.5479s0010, SapurV1A.5509s0010, SapurV1A.5510s0010, SapurV1A.5615s0010, SapurV1A.5616s0010, SapurV1A.5672s0010, SapurV1A.5673s0010, SapurV1A.5725s0010, SapurV1A.5752s0010, SapurV1A.5776s0010, SapurV1A.5793s0010, SapurV1A.5854s0010, SapurV1A.5879s0010, SapurV1A.5909s0010, SapurV1A.5914s0010, SapurV1A.5958s0010, SapurV1A.6053s0010, SapurV1A.6111s0010, SapurV1A.6112s0010, SapurV1A.6117s0010, SapurV1A.6139s0010,
SapurV1A.6199s0010, SapurV1A.6209s0010, SapurV1A.6230s0010, SapurV1A.6407s0010, SapurV1A.6416s0020, SapurV1A.6523s0010, SapurV1A.6524s0010, SapurV1A.6561s0010, SapurV1A.6677s0010, SapurV1A.6770s0010, SapurV1A.6777s0020, SapurV1A.6821s0010, SapurV1A.6836s0010, SapurV1A.6860s0010, SapurV1A.6945s0010, SapurV1A.6946s0010, SapurV1A.6947s0010, SapurV1A.6989s0010, SapurV1A.6990s0010, SapurV1A.6991s0010, SapurV1A.6995s0010, SapurV1A.7276s0010, SapurV1A.7397s0010, SapurV1A.7510s0010, SapurV1A.7637s0010,
SapurV1A.8086s0010, SapurV1A.8660s0010, SapurV1A.9055s0010, SapurV1A.9084s0010

Regulon: SapurV1A.0025s0690 targets
